One subsystem of EMBL GEMs Sphingomonas laterariae LNB2, a genome-scale metabolic model of Sphingomonas laterariae LNB2: 12 reactions and 11 genes.
The model file names no subsystems; reactions are grouped by the subsystem or pathway that their identifiers have in BiGG, VMH, KEGG or MetaCyc, so a group may be only a fragment of its pathway.

1. Folate reductase, EC 1.5.1.3
   Nicotinamide adenine dinucleotide phosphate - reduced + Folate => 7,8-Dihydrofolate + Nicotinamide adenine dinucleotide phosphate  (cytosol)
   Genes: WP_089219313.1

2. Glycolaldehyde dehydrogenase, EC 1.2.1.21
   Glycolaldehyde + H2O + Nicotinamide adenine dinucleotide => Glycolate + 2 H+ + Nicotinamide adenine dinucleotide - reduced  (cytosol)
   Genes: WP_089219238.1 or WP_089220431.1

3. 2-amino-4-hydroxy-6-hydroxymethyldihydropteridine diphosphokinase
   ATP + 2 Amino 4 hydroxy 6 hydroxymethyl 7 8 dihydropteridine => AMP + H+ + 2 Amino 4 hydroxy 6 hydroxymethyl 7 8 dihydropteridine diphosphate  (cytosol)
   Genes: WP_089221092.1

4. Dihydropteroate synthase, EC 2.5.1.15
   4-Aminobenzoate + 2 Amino 4 hydroxy 6 hydroxymethyl 7 8 dihydropteridine diphosphate => Dihydropteroate + Diphosphate  (cytosol)
   Genes: WP_089220218.1 or WP_089221092.1

5. Methylenetetrahydrofolate dehydrogenase (NADP), EC 1.5.1.5
   5,10-Methylenetetrahydrofolate + Nicotinamide adenine dinucleotide phosphate <=> 5,10-Methenyltetrahydrofolate + Nicotinamide adenine dinucleotide phosphate - reduced  (cytosol)
   Genes: WP_089219635.1

6. Methenyltetrahydrofolate cyclohydrolase, EC 3.5.4.9
   H2O + 5,10-Methenyltetrahydrofolate <=> 10-Formyltetrahydrofolate + H+  (cytosol)
   Genes: WP_089219635.1

7. Formyltetrahydrofolate deformylase, EC 3.5.1.10
   10-Formyltetrahydrofolate + H2O => Formate + H+ + 5,6,7,8-Tetrahydrofolate  (cytosol)
   Genes: WP_089220881.1

8. Tetrahydrofolate aminomethyltransferase, EC 2.1.2.10
   H2O + 5,10-Methenyltetrahydrofolate => 5-Formyltetrahydrofolate + H+  (cytosol)
   Genes: WP_089217817.1

9. Aminomethyltransferase, EC 2.1.2.10
   5-Formyltetrahydrofolate + H+ => H2O + 5,10-Methenyltetrahydrofolate  (cytosol)
   Genes: WP_089218825.1

10. Methylenetetrahydrofolate dehydrogenase  NAD, EC 1.5.1.15
   5,10-Methylenetetrahydrofolate + Nicotinamide adenine dinucleotide => 5,10-Methenyltetrahydrofolate + Nicotinamide adenine dinucleotide - reduced  (cytosol)
   Genes: WP_089219192.1

11. 5,10-methylenetetrahydrofolate reductase (NADH), EC 1.5.1.20
   2 H+ + 5,10-Methylenetetrahydrofolate + Nicotinamide adenine dinucleotide - reduced => 5-Methyltetrahydrofolate + Nicotinamide adenine dinucleotide  (cytosol)
   Genes: WP_089221358.1

12. 5,10-methylenetetrahydrofolate reductase (NADH), EC 1.5.1.20
   H+ + 5,10-Methylenetetrahydrofolate + Nicotinamide adenine dinucleotide - reduced => 5-Methyltetrahydrofolate + Nicotinamide adenine dinucleotide  (cytosol)
   Genes: WP_089221358.1

Subsystem: Folate Metabolism